Glycerol degradation via glycerol kinase pathway in Mixta intestinalis

Class: Polyol metabolism. Proteins placed by automatic annotation (unreviewed entries).

Sub-pathway: sn-glycerol 3-phosphate from glycerol
Step 1 of 1: glycerol kinase (EC 2.7.1.30). Genes: glpK_2 (C7M51_03276, A0A6P1Q545)
  glycerol + ATP = sn-glycerol 3-phosphate + ADP + H(+) [RHEA:21644]
